# Coenzyme metabolism > biotin biosynthesis

Organism: Allium sativum
Source: MapMan bin assignment (PLAZA 5.0)

Coenzyme metabolism > biotin biosynthesis > 7-keto-8-aminopelargonic acid (KAPA) synthase (1):
Asa1G00653

Coenzyme metabolism > biotin biosynthesis > bifunctional diaminopelargonic acid (DAPA) aminotransferase and dethiobiotin synthetase (1):
Asa6G05700

Coenzyme metabolism > biotin biosynthesis > biotin synthase (1):
- Asa7G04551

Coenzyme metabolism > biotin biosynthesis > biotin:protein ligase (3):
Asa7G04885, Asa2G03833, Asa4G02453

Identifier: 7.6
Parent bin: Coenzyme metabolism
Child terms with annotated genes: Coenzyme metabolism > biotin biosynthesis > 7-keto-8-aminopelargonic acid (KAPA) synthase (1); Coenzyme metabolism > biotin biosynthesis > bifunctional diaminopelargonic acid (DAPA) aminotransferase and dethiobiotin synthetase (1); Coenzyme metabolism > biotin biosynthesis > biotin synthase (1); Coenzyme metabolism > biotin biosynthesis > biotin:protein ligase (3)
